L-proline biosynthesis in Glaesserella australis

Class: Amino-acid biosynthesis. Proteins placed by automatic annotation (unreviewed entries).

Sub-pathway: L-glutamate 5-semialdehyde from L-glutamate
Step 1 of 2: glutamate 5-kinase (EC 2.7.2.11). Genes: proB (C5N92_01430, A0A328C188)
  L-glutamate + ATP = L-glutamyl 5-phosphate + ADP [RHEA:14877]
Step 2 of 2: glutamate-5-semialdehyde dehydrogenase (EC 1.2.1.41). Genes: proA (C5N92_02410, A0A328C181)
  L-glutamate 5-semialdehyde + phosphate + NADP(+) = L-glutamyl 5-phosphate + NADPH + H(+) [RHEA:19541]

Sub-pathway: L-proline from L-glutamate 5-semialdehyde
Step 1 of 1: pyrroline-5-carboxylate reductase (EC 1.5.1.2). Genes: proC (C5N92_08515, A0A328BVJ5)
  L-proline + NAD(+) = (S)-1-pyrroline-5-carboxylate + NADH + 2 H(+) [RHEA:14105]
  L-proline + NADP(+) = (S)-1-pyrroline-5-carboxylate + NADPH + 2 H(+) [RHEA:14109]
